AMP biosynthesis via de novo pathway in Lentisphaera araneosa HTCC2155

Class: Purine metabolism. Proteins placed by automatic annotation (unreviewed entries).

Sub-pathway: AMP from IMP
Step 1 of 2: adenylosuccinate synthase (EC 6.3.4.4). Genes: purA (LNTAR_20428, A6DL08)
  IMP + L-aspartate + GTP = N(6)-(1,2-dicarboxyethyl)-AMP + GDP + phosphate + 2 H(+) [RHEA:15753]
Step 2 of 2: adenylosuccinate lyase (EC 4.3.2.2). Genes: LNTAR_20263 (A6DKX5)
  (2S)-2-[5-amino-1-(5-phospho-beta-D-ribosyl)imidazole-4-carboxamido]succinate = 5-amino-1-(5-phospho-beta-D-ribosyl)imidazole-4-carboxamide + fumarate [RHEA:23920]
  N(6)-(1,2-dicarboxyethyl)-AMP = fumarate + AMP [RHEA:16853]
